A/V-type ATP synthase in Streptomyces coelicolor A3 2 CFB NBC 0001

Genome GCF_008931305.1 (Actinomycetota); 1 of 8 orthologous groups present.

- NtpE, Archaeal/vacuolar-type H+-ATPase subunit E/Vma4 (COG1390; EC 7.1.2.2): FQ762_RS10605 (WP_003976738.1, 398 aa)
Not found in this genome: NtpA (COG1155), NtpB (COG1156), NtpI (COG1269), NtpD (COG1394), NtpF (COG1436), NtpC (COG1527), NtpH (COG2811)
